A KEGG organism pathway
Organism: Nostoc linckia (Prokaryotes > Bacteria > Cyanobacteriota > Nostoc)
The steps and any description are KEGG's general ones. This genome's genes are matched to them by orthology.
Only part of this genome's gene assignments is listed here.

[Reactions]
- (2R)-3-Sulfolactate <=> 3-Sulfopyruvate. (2R)-3-Sulfolactate + NAD+ <=> 3-Sulfopyruvate + NADH + H+ (R07136, EC 1.1.1.37). Catalysed by malate dehydrogenase: NIES25_26350.

The pathway described above: Sulfoquinovose metabolism - Nostoc linckia
KEGG pathway nlk00566
